Organism: Agreia COWG, genome GCF_904528075.1 (Actinomycetota); 4 of 4 orthologous groups of one pathway present.

- ProB, Glutamate 5-kinase (COG0263; EC 2.7.2.11): AGREI_RS05895 (WP_202566762.1, 262 aa)
- ProA, Gamma-glutamyl phosphate reductase (COG0014; EC 1.2.1.41): AGREI_RS05900 (WP_202566764.1, 422 aa)
- ProC, Pyrroline-5-carboxylate reductase (COG0345; EC 1.5.1.2): AGREI_RS01580 (WP_255562347.1, 287 aa)
- OCDMu, Ornithine cyclodeaminase (COG2423; EC 4.3.1.12): AGREI_RS00195 (WP_202565570.1, 347 aa)

Pathway or system: Proline biosynthesis.
